Organism: Actinophytocola oryzae. Proteins placed by automatic annotation (unreviewed entries).

Sub-pathway: L-histidine from 5-phospho-alpha-D-ribose 1-diphosphate
Step 1 of 9: ATP phosphoribosyltransferase (EC 2.4.2.17). Genes: hisG (CLV71_113174, A0A4R7V897)
  1-(5-phospho-beta-D-ribosyl)-ATP + diphosphate = 5-phospho-alpha-D-ribose 1-diphosphate + ATP [RHEA:18473]
Step 2 of 9: phosphoribosyl-ATP diphosphatase (EC 3.6.1.31). Genes: hisE (CLV71_113175, A0A4R7V8I7)
  1-(5-phospho-beta-D-ribosyl)-ATP + H2O = 1-(5-phospho-beta-D-ribosyl)-5'-AMP + diphosphate + H(+) [RHEA:22828]
Step 3 of 9: phosphoribosyl-AMP cyclohydrolase (EC 3.5.4.19); phosphoribosyl-ATP diphosphatase (EC 3.6.1.31). Genes: hisI (CLV71_111186, A0A4R7VBA7)
  1-(5-phospho-beta-D-ribosyl)-5'-AMP + H2O = 1-(5-phospho-beta-D-ribosyl)-5-[(5-phospho-beta-D-ribosylamino)methylideneamino]imidazole-4-carboxamide [RHEA:20049]
  1-(5-phospho-beta-D-ribosyl)-ATP + H2O = 1-(5-phospho-beta-D-ribosyl)-5'-AMP + diphosphate + H(+) [RHEA:22828]
Step 4 of 9: 1-(5-phosphoribosyl)-5-[(5-phosphoribosylamino)methylideneamino]imidazole-4-carboxamide isomerase (EC 5.3.1.16). Genes: hisA (CLV71_111197, A0A4R7VB98)
  1-(5-phospho-beta-D-ribosyl)-5-[(5-phospho-beta-D-ribosylamino)methylideneamino]imidazole-4-carboxamide = 5-[(5-phospho-1-deoxy-D-ribulos-1-ylimino)methylamino]-1-(5-phospho-beta-D-ribosyl)imidazole-4-carboxamide [RHEA:15469]
Step 5 of 9: imidazole glycerol-phosphate synthase (EC 4.3.2.10). Genes: hisF (CLV71_111187, A0A4R7VB90)
  5-[(5-phospho-1-deoxy-D-ribulos-1-ylimino)methylamino]-1-(5-phospho-beta-D-ribosyl)imidazole-4-carboxamide + L-glutamine = D-erythro-1-(imidazol-4-yl)glycerol 3-phosphate + 5-amino-1-(5-phospho-beta-D-ribosyl)imidazole-4-carboxamide + L-glutamate + H(+) [RHEA:24793]
Step 5 of 9: imidazole glycerol-phosphate synthase (EC 4.3.2.10); glutaminase (EC 3.5.1.2). Genes: CLV71_111198 (A0A4R7VB45)
  5-[(5-phospho-1-deoxy-D-ribulos-1-ylimino)methylamino]-1-(5-phospho-beta-D-ribosyl)imidazole-4-carboxamide + L-glutamine = D-erythro-1-(imidazol-4-yl)glycerol 3-phosphate + 5-amino-1-(5-phospho-beta-D-ribosyl)imidazole-4-carboxamide + L-glutamate + H(+) [RHEA:24793]
  L-glutamine + H2O = L-glutamate + NH4(+) [RHEA:15889]
Step 6 of 9: imidazoleglycerol-phosphate dehydratase (EC 4.2.1.19). Genes: hisB (CLV71_111203, A0A4R7VBA4)
  D-erythro-1-(imidazol-4-yl)glycerol 3-phosphate = 3-(imidazol-4-yl)-2-oxopropyl phosphate + H2O [RHEA:11040]
Step 7 of 9: histidinol-phosphate transaminase (EC 2.6.1.9). Genes: hisC (CLV71_111204, A0A4R7VB54), hisC (CLV71_104494, A0A4R7VWJ9)
  L-histidinol phosphate + 2-oxoglutarate = 3-(imidazol-4-yl)-2-oxopropyl phosphate + L-glutamate [RHEA:23744]
Step 8 of 9: histidinol-phosphatase (EC 3.1.3.15); inositol-phosphate phosphatase (EC 3.1.3.25). Genes: CLV71_13065 (A0A4R7UR07)
  L-histidinol phosphate + H2O = L-histidinol + phosphate [RHEA:14465]
  a myo-inositol phosphate + H2O = myo-inositol + phosphate [RHEA:24056]
Step 9 of 9: histidinol dehydrogenase (EC 1.1.1.23). Genes: hisD (CLV71_111205, A0A4R7VBE2)
  L-histidinol + 2 NAD(+) + H2O = L-histidine + 2 NADH + 3 H(+) [RHEA:20641]

Not placed at a step:
Other members. Genes: CLV71_101659 (A0A4R7W4Z2)

Pathway: L-histidine biosynthesis (amino-acid biosynthesis) in Actinophytocola oryzae.
